Transport, Outer Membrane Porin in Xanthomonas maliensis M97
Subsystem of EMBL GEMs Xanthomonas maliensis M97, a genome-scale metabolic model of Xanthomonas maliensis M97. It holds 75 reactions and 6 genes.
The model file names no subsystems; reactions are grouped by the subsystem or pathway that their identifiers have in BiGG, VMH, KEGG or MetaCyc, so a group may be only a fragment of its pathway.

- 3 Hydroxyphenylacetic acid [extracellular space] <-> 3 Hydroxyphenylacetic acid [periplasm]. 3 hydroxyphenylacetic acid transport via diffusion extracellular to periplasm, encoded by WP_022971670.1.
- Acetate [extracellular space] <-> Acetate [periplasm]. Acetate transport via diffusion (extracellular to periplasm), encoded by WP_031340373.1 or WP_052172298.1.
- Adenine [extracellular space] <-> Adenine [periplasm]. Adenine transport via diffusion (extracellular to periplasm), no gene assigned.
- 2-Oxoglutarate [extracellular space] <-> 2-Oxoglutarate [periplasm]. Alpha-ketoglutarate transport via diffusion (extracellular to periplasm), no gene assigned.
- D-Alanyl-D-alanine [extracellular space] <-> D-Alanyl-D-alanine [periplasm]. D-alanyl-D-alanine (DalaDala) transport via diffusion (extracellular to periplasm), no gene assigned.
- L-Alanine [extracellular space] <-> L-Alanine [periplasm]. L-alanine transport via diffusion (extracellular to periplasm), no gene assigned.
- Arsenite [extracellular space] <-> Arsenite [periplasm]. Arsenite transport via diffusion (extracellular to periplasm), no gene assigned.
- Beta-Alanine [extracellular space] <-> Beta-Alanine [periplasm]. Beta-alanine transport via diffusion (extracellular to periplasm), no gene assigned.
- Butyrate (n-C4:0) [extracellular space] <-> Butyrate (n-C4:0) [periplasm]. Butyrate transport via diffusion (extracellular to periplasm), encoded by WP_031340373.1 or WP_052172298.1.
- Calcium [extracellular space] <-> Calcium [periplasm]. Calcium (Ca+2) transport via diffusion (extracellular to periplasm) (EC 3.6.3.8), encoded by WP_031340373.1 or WP_052172298.1.
- Cadmium [extracellular space] <-> Cadmium [periplasm]. Cadmium (Cd+2) transport via diffusion (extracellular to periplasm), encoded by WP_031340373.1 or WP_052172298.1.
- Choline [extracellular space] <-> Choline [periplasm]. Choline transport via diffusion (extracellular to periplasm), no gene assigned.
- N,N'-diacetylchitobiose [extracellular space] <-> N,N'-diacetylchitobiose [periplasm]. Chitobiose transport via diffusion (extracellular to periplasm), no gene assigned.
- Citrate [extracellular space] <-> Citrate [periplasm]. Citrate transport via diffusion (extracellular to periplasm), no gene assigned.
- Cellobiose [extracellular space] <-> Cellobiose [periplasm]. Cellobiose transport transport via diffusion extracellular to periplasm, encoded by WP_022971670.1.
- Cellobiose [periplasm] -> Cellobiose [cytosol]. Cellobiose transport via permease, no gene assigned.
- Chloride [extracellular space] <-> Chloride [periplasm]. Chloride (Cl-1) transport via diffusion (extracellular to periplasm), encoded by WP_031340373.1 or WP_052172298.1.
- CO2 [extracellular space] <-> CO2 [periplasm]. CO2 transport via diffusion (extracellular to periplasm), encoded by WP_031340373.1 or WP_052172298.1.
- Co2+ [extracellular space] <-> Co2+ [periplasm]. Cobalt (Co+2) transport via diffusion (extracellular to periplasm), encoded by WP_031340373.1 or WP_052172298.1.
- Cu2+ [extracellular space] <-> Cu2+ [periplasm]. Copper (Cu+2) transport via diffusion (extracellular to periplasm), encoded by WP_031340373.1 or WP_052172298.1.
- L-Cysteine [extracellular space] <-> L-Cysteine [periplasm]. L-cysteine transport via diffusion (extracellular to periplasm), no gene assigned.
- D Arabinose [extracellular space] <-> D Arabinose [periplasm]. D-arabinose transport via diffusion (extracellular to periplasm), encoded by WP_022971670.1.
- Decanoate (n-C10:0) [extracellular space] <-> Decanoate (n-C10:0) [periplasm]. Decanoate transport via diffusion (extracellular to periplasm), no gene assigned.
- 2-Dehydro-3-deoxy-D-gluconate [extracellular space] <-> 2-Dehydro-3-deoxy-D-gluconate [periplasm]. 2-dehydro-3-deoxy-D-gluconate transport via diffusion (extracellular to periplasm), no gene assigned.
- D-Lactate [extracellular space] <-> D-Lactate [periplasm]. D-lactate transport via diffusion (extracellular to periplasm), no gene assigned.
- D-Serine [extracellular space] <-> D-Serine [periplasm]. D-serine transport via diffusion (extracellular to periplasm), no gene assigned.
- Ethanol [extracellular space] <-> Ethanol [periplasm]. Ethanol transport via diffusion (extracellular to periplasm), encoded by WP_031340373.1 or WP_052172298.1.
- Fe2+ [extracellular space] <-> Fe2+ [periplasm]. Iron (II) transport via diffusion (extracellular to periplasm), encoded by WP_031340373.1 or WP_052172298.1.
- Fe3+ [extracellular space] <-> Fe3+ [periplasm]. Iron (III) transport via diffusion (extracellular to periplasm), encoded by WP_031340373.1 or WP_052172298.1.
- Formate [extracellular space] <-> Formate [periplasm]. Formate transport via diffusion (extracellular to periplasm), encoded by WP_031340373.1 or WP_052172298.1.
- D-Fructose [extracellular space] <-> D-Fructose [periplasm]. D-fructose transport via diffusion (extracellular to periplasm), no gene assigned.
- L-Fucose [extracellular space] <-> L-Fucose [periplasm]. L-fucose transport via diffusion (extracellular to periplasm), no gene assigned.
- Fumarate [extracellular space] <-> Fumarate [periplasm]. Fumarate transport via diffusion (extracellular to periplasm), no gene assigned.
- Sn-Glycero-3-phosphoethanolamine [extracellular space] <-> Sn-Glycero-3-phosphoethanolamine [periplasm]. Glycero-3-phosphoethanolamine transport via diffusion (extracellular to periplasm), no gene assigned.
- Beta D-Galactose [extracellular space] <-> Beta D-Galactose [periplasm]. Beta D-galactose transport via diffusion (extracellular to periplasm), no gene assigned.
- D-Galactose [extracellular space] <-> D-Galactose [periplasm]. D-galactose transport via diffusion (extracellular to periplasm), no gene assigned.
- D-Galacturonate [extracellular space] <-> D-Galacturonate [periplasm]. D-galacturonate transport via diffusion (extracellular to periplasm), encoded by WP_031340373.1 or WP_052172298.1.
- D-Glucose [extracellular space] <-> D-Glucose [periplasm]. Glucose transport via diffusion (extracellular to periplasm), encoded by WP_022972877.1.
- D-Glucuronate [extracellular space] <-> D-Glucuronate [periplasm]. D-glucuronat transport via diffusion (extracellular to periplasm), encoded by WP_031340373.1 or WP_052172298.1.
- Glycerol [extracellular space] <-> Glycerol [periplasm]. Glycerol transport via diffusion (extracellular to periplasm), encoded by WP_022972877.1 or WP_031340373.1 or WP_052172298.1.
- Glycine [extracellular space] <-> Glycine [periplasm]. Glycine transport via diffusion (extracellular to periplasm), no gene assigned.
- H2O [extracellular space] <-> H2O [periplasm]. H2O transport via diffusion (extracellular to periplasm), encoded by WP_022971693.1 or WP_022974481.1 or WP_031340373.1 or WP_052172298.1 (can also be spontaneous).
- H2 [extracellular space] <-> H2 [periplasm]. Hydrogen transport via diffusion (extracellular to periplasm), encoded by WP_031340373.1 or WP_052172298.1.
- H+ [extracellular space] <-> H+ [periplasm]. Proton transport via diffusion (extracellular to periplasm), encoded by WP_031340373.1 or WP_052172298.1.
- Hypoxanthine [extracellular space] <-> Hypoxanthine [periplasm]. Hypoxanthine transport via diffusion (extracellular to periplasm), encoded by WP_031340373.1 or WP_052172298.1.
- Isocitrate [extracellular space] <-> Isocitrate [periplasm]. Citrate transport via diffusion extracellular to periplasm, no gene assigned.
- Potassium [extracellular space] <-> Potassium [periplasm]. Potassium transport via diffusion (extracellular to periplasm), encoded by WP_031340373.1 or WP_052172298.1.
- L-Leucine [extracellular space] <-> L-Leucine [periplasm]. L-leucine transport via diffusion (extracellular to periplasm), encoded by WP_031340373.1 or WP_052172298.1.
- L-Lysine [extracellular space] <-> L-Lysine [periplasm]. L-lysine transport via diffusion (extracellular to periplasm), encoded by WP_031340373.1 or WP_052172298.1.
- Melibiose [extracellular space] <-> Melibiose [periplasm]. Melibiose transport via diffusion (extracellular to periplasm), no gene assigned.
- Methanol [extracellular space] <-> Methanol [periplasm]. Methanol transport via diffusion (extracellular to periplasm), encoded by WP_031340373.1 or WP_052172298.1.
- Magnesium [extracellular space] <-> Magnesium [periplasm]. Magnesium (Mg+2) transport via diffusion (extracellular to periplasm), encoded by WP_031340373.1 or WP_052172298.1.
- S-Methyl-L-methionine [extracellular space] <-> S-Methyl-L-methionine [periplasm]. S-methyl-L-methionine transport via diffusion (extracellular to periplasm), no gene assigned.
- Mn2+ [extracellular space] <-> Mn2+ [periplasm]. Manganese (Mn+2) transport via diffusion (extracellular to periplasm), encoded by WP_031340373.1 or WP_052172298.1.
- Molybdate [extracellular space] <-> Molybdate [periplasm]. Molybdate transport via diffusion (extracellular to periplasm), encoded by WP_031340373.1 or WP_052172298.1.
- Sodium [extracellular space] <-> Sodium [periplasm]. Sodium transport via diffusion (extracellular to periplasm), encoded by WP_031340373.1 or WP_052172298.1.
- Ammonium [extracellular space] <-> Ammonium [periplasm]. Ammonia transport via diffusion (extracellular to periplasm), encoded by WP_031340373.1 or WP_052172298.1 (can also be spontaneous).
- Nickel [extracellular space] <-> Nickel [periplasm]. Nickel transport via diffusion (extracellular to periplasm), encoded by WP_031340373.1 or WP_052172298.1.
- Nitrite [extracellular space] <-> Nitrite [periplasm]. Nitrite transport via diffusion (extracellular to periplasm), encoded by WP_031340373.1 or WP_052172298.1.
- Nitrate [extracellular space] <-> Nitrate [periplasm]. Nitrate transport via diffusion (extracellular to periplasm), encoded by WP_031340373.1 or WP_052172298.1.
- Octanoate (n-C8:0) [extracellular space] <-> Octanoate (n-C8:0) [periplasm]. Octanoate transport via diffusion (extracellular to periplasm), no gene assigned.
- Phosphate [extracellular space] <-> Phosphate [periplasm]. Phosphate transport via diffusion (extracellular to periplasm), encoded by WP_031340373.1 or WP_052172298.1.
- Propionate (n-C3:0) [extracellular space] <-> Propionate (n-C3:0) [periplasm]. Propionate transport via diffusion, encoded by WP_031340373.1 or WP_052172298.1.
- Pyruvate [extracellular space] <-> Pyruvate [periplasm]. Pyruvate transport via diffusion (extracellular to periplasm), encoded by WP_031340373.1 or WP_052172298.1.
- Raffinose [extracellular space] <-> Raffinose [periplasm]. Raffinose transport transport via diffusion extracellular to periplasm, encoded by WP_022971670.1.
- D-Ribose [extracellular space] <-> D-Ribose [periplasm]. Ribose transport via diffusion (extracellular to periplasm), no gene assigned.
- Salicin [extracellular space] <-> Salicin [periplasm]. Salicin transport transport via diffusion extracellular to periplasm, encoded by WP_022971670.1.
- Sulfite [extracellular space] <-> Sulfite [periplasm]. Sulfite transport via diffusion (extracellular to periplasm), encoded by WP_031340373.1 or WP_052172298.1.
- Sulfate [extracellular space] <-> Sulfate [periplasm]. Sulfate transport via diffusion (extracellular to periplasm), encoded by WP_031340373.1 or WP_052172298.1.
- Succinate [extracellular space] <-> Succinate [periplasm]. Succinate transport via diffusion (extracellular to periplasm), no gene assigned.
- D-tartrate [extracellular space] <-> D-tartrate [periplasm]. D-tartrate transport via diffusion (extracellular to periplasm), no gene assigned.
- Taurine [extracellular space] <-> Taurine [periplasm]. Taurine transport via diffusion (extracellular to periplasm), encoded by WP_031340373.1 or WP_052172298.1.
- Thiosulfate [extracellular space] <-> Thiosulfate [periplasm]. Thiosulfate transport via diffusion (extracellular to periplasm), encoded by WP_031340373.1 or WP_052172298.1.
- L-Valine [extracellular space] <-> L-Valine [periplasm]. L-valine transport via diffusion (extracellular to periplasm), encoded by WP_031340373.1 or WP_052172298.1.
- Zinc [extracellular space] <-> Zinc [periplasm]. Zinc (Zn+2) transport via diffusion (extracellular to periplasm), encoded by WP_031340373.1 or WP_052172298.1.